phaeogem Hapterophycus canaliculatus MALE: adenosine ribonucleotides de novo biosynthesis
Organism: Hapterophycus canaliculatus
3 reactions and 56 genes.

reaction | equation | compartment | EC | gene rule | PMID
ATP:AMP phosphotransferase | ATP + AMP <=> 2 ADP | cytosol | - | (H_canaliculatus_M_contigs6801_1_1) or (H_canaliculatus_M_contigs6420_1_1) or (H_canaliculatus_M_contigs31754_1_1 and H_canaliculatus_M_contigs17381_1_1) or (H_canaliculatus_M_contigs1285_1_1) or (H_canaliculatus_M_contigs18157_1_1) or (H_canaliculatus_M_contigs30064_1_1 and H_canaliculatus_M_contigs3822_1_1) or (H_canaliculatus_M_contigs8285_1_1) or (H_canaliculatus_M_contigs1547_1_1) or (H_canaliculatus_M_contigs23100_1_1 and H_canaliculatus_M_contigs52056_1_1) or (H_canaliculatus_M_contigs6536_2_1 and H_canaliculatus_M_contigs24415_1_1) or (H_canaliculatus_M_contigs51673_1_1) or (H_canaliculatus_M_contigs9286_1_1) or (H_canaliculatus_M_contigs604_2_1) or (H_canaliculatus_M_contigs6571_1_1 and H_canaliculatus_M_contigs34650_1_4) or (H_canaliculatus_M_contigs17133_1_1 and H_canaliculatus_M_contigs20217_1_1 and H_canaliculatus_M_contigs16587_1_1) or (H_canaliculatus_M_contigs21497_2_1) or (H_canaliculatus_M_contigs34650_1_4) or (H_canaliculatus_M_contigs9286_1_1 and H_canaliculatus_M_contigs19085_1_1) or (H_canaliculatus_M_contigs51673_1_1 and H_canaliculatus_M_contigs6420_1_1 and H_canaliculatus_M_contigs747_1_1) or (H_canaliculatus_M_contigs6536_2_1) or (H_canaliculatus_M_contigs17381_1_1) or (H_canaliculatus_M_contigs9301_1_1) or (H_canaliculatus_M_contigs6571_1_1) or (H_canaliculatus_M_contigs26105_1_1) or (H_canaliculatus_M_contigs18167_1_2) or (H_canaliculatus_M_contigs24415_1_1) or (H_canaliculatus_M_contigs21541_2_1 and H_canaliculatus_M_contigs21541_1_1) or (H_canaliculatus_M_contigs3822_1_1) or (H_canaliculatus_M_contigs38790_1_1) or (H_canaliculatus_M_contigs21541_2_1) or (H_canaliculatus_M_contigs30064_1_1) or (H_canaliculatus_M_contigs19085_1_1) or (H_canaliculatus_M_contigs21497_2_1 and H_canaliculatus_M_contigs9301_1_1) or (H_canaliculatus_M_contigs16587_1_1) or (H_canaliculatus_M_contigs23100_1_1) or (H_canaliculatus_M_contigs747_1_1) or (H_canaliculatus_M_contigs31754_1_1) or (H_canaliculatus_M_contigs75894_1_1) or (H_canaliculatus_M_contigs60027_2_1) or (H_canaliculatus_M_contigs22506_1_1) or (H_canaliculatus_M_contigs747_1_1 and H_canaliculatus_M_contigs6420_1_1) or (H_canaliculatus_M_contigs14891_1_1) or (H_canaliculatus_M_contigs75894_1_1 and H_canaliculatus_M_contigs18167_1_2) or (H_canaliculatus_M_contigs29702_1_1) or (H_canaliculatus_M_contigs11527_1_1 and H_canaliculatus_M_contigs23100_1_1 and H_canaliculatus_M_contigs52056_1_1 and H_canaliculatus_M_contigs37749_1_1 and H_canaliculatus_M_contigs53643_1_1) or (H_canaliculatus_M_contigs19569_1_1 and H_canaliculatus_M_contigs4257_1_1 and H_canaliculatus_M_contigs16353_1_1) or (H_canaliculatus_M_contigs56863_1_1) or (H_canaliculatus_M_contigs75037_1_1) or (H_canaliculatus_M_contigs11909_1_1) or (H_canaliculatus_M_contigs58054_1_1) | -
IMP:L-aspartate ligase (GDP-forming) | IMP + L-aspartate + GTP => N6-(1,2-dicarboxyethyl)AMP + phosphate + GDP + 2 H+ | cytosol | - | (H_canaliculatus_M_contigs27823_1_1 and H_canaliculatus_M_contigs62727_1_1 and H_canaliculatus_M_contigs43406_1_1) or (H_canaliculatus_M_contigs62727_1_1 and H_canaliculatus_M_contigs43406_1_1) or (H_canaliculatus_M_contigs3757_1_1 and H_canaliculatus_M_contigs25590_1_1) or (H_canaliculatus_M_contigs62727_1_1) or (H_canaliculatus_M_contigs27823_1_1) or (H_canaliculatus_M_contigs3757_1_1) | -
N6-(1,2-Dicarboxyethyl)AMP AMP-lyase | N6-(1,2-dicarboxyethyl)AMP => AMP + fumarate | cytosol | - | (H_canaliculatus_M_contigs6664_1_1) or (H_canaliculatus_M_contigs341_1_1) or (H_canaliculatus_M_contigs3405_2_1 and H_canaliculatus_M_contigs28933_1_1 and H_canaliculatus_M_contigs3405_1_1) or (H_canaliculatus_M_contigs3405_1_1) or (H_canaliculatus_M_contigs28933_1_1) or (H_canaliculatus_M_contigs3405_2_1) | -

Genes: H_canaliculatus_M_contigs6801_1_1, H_canaliculatus_M_contigs6420_1_1, H_canaliculatus_M_contigs31754_1_1, H_canaliculatus_M_contigs17381_1_1, H_canaliculatus_M_contigs1285_1_1, H_canaliculatus_M_contigs18157_1_1, H_canaliculatus_M_contigs30064_1_1, H_canaliculatus_M_contigs3822_1_1, H_canaliculatus_M_contigs8285_1_1, H_canaliculatus_M_contigs1547_1_1, H_canaliculatus_M_contigs23100_1_1, H_canaliculatus_M_contigs52056_1_1, H_canaliculatus_M_contigs6536_2_1, H_canaliculatus_M_contigs24415_1_1, H_canaliculatus_M_contigs51673_1_1, H_canaliculatus_M_contigs9286_1_1, H_canaliculatus_M_contigs604_2_1, H_canaliculatus_M_contigs6571_1_1, H_canaliculatus_M_contigs34650_1_4, H_canaliculatus_M_contigs17133_1_1, H_canaliculatus_M_contigs20217_1_1, H_canaliculatus_M_contigs16587_1_1, H_canaliculatus_M_contigs21497_2_1, H_canaliculatus_M_contigs19085_1_1, H_canaliculatus_M_contigs747_1_1, H_canaliculatus_M_contigs9301_1_1, H_canaliculatus_M_contigs26105_1_1, H_canaliculatus_M_contigs18167_1_2, H_canaliculatus_M_contigs21541_2_1, H_canaliculatus_M_contigs21541_1_1, H_canaliculatus_M_contigs38790_1_1, H_canaliculatus_M_contigs75894_1_1, H_canaliculatus_M_contigs60027_2_1, H_canaliculatus_M_contigs22506_1_1, H_canaliculatus_M_contigs14891_1_1, H_canaliculatus_M_contigs29702_1_1, H_canaliculatus_M_contigs11527_1_1, H_canaliculatus_M_contigs37749_1_1, H_canaliculatus_M_contigs53643_1_1, H_canaliculatus_M_contigs19569_1_1, H_canaliculatus_M_contigs4257_1_1, H_canaliculatus_M_contigs16353_1_1, H_canaliculatus_M_contigs56863_1_1, H_canaliculatus_M_contigs75037_1_1, H_canaliculatus_M_contigs11909_1_1, H_canaliculatus_M_contigs58054_1_1, H_canaliculatus_M_contigs27823_1_1, H_canaliculatus_M_contigs62727_1_1, H_canaliculatus_M_contigs43406_1_1, H_canaliculatus_M_contigs3757_1_1, H_canaliculatus_M_contigs25590_1_1, H_canaliculatus_M_contigs6664_1_1, H_canaliculatus_M_contigs341_1_1, H_canaliculatus_M_contigs3405_2_1, H_canaliculatus_M_contigs28933_1_1, H_canaliculatus_M_contigs3405_1_1